A KEGG organism pathway
Organism: Idiomarina loihiensis GSL 199 (Prokaryotes > Bacteria > other Gammaproteobacteria > Idiomarina)
The steps and any description are KEGG's general ones. This genome's genes are matched to them by orthology.

## Reaction sequence 1
1. L-Leucine <=> 4-Methyl-2-oxopentanoate. L-Leucine + 2-Oxoglutarate <=> 4-Methyl-2-oxopentanoate + L-Glutamate (R01090, EC 2.6.1.42). Catalysed by branched-chain amino acid aminotransferase: K734_07825.
2. 4-Methyl-2-oxopentanoate + Enzyme N6-(lipoyl)lysine => [Dihydrolipoyllysine-residue (2-methylpropanoyl)transferase] S-(3-methylbutanoyl)dihydrolipoyllysine. 4-Methyl-2-oxopentanoate + Thiamin diphosphate <=> 3-Methyl-1-hydroxybutyl-ThPP + CO2 (R07601, EC 1.2.4.4). Catalysed by 2-oxoisovalerate dehydrogenase E1 component subunit alpha: K734_08465; 2-oxoisovalerate dehydrogenase E1 component subunit beta: K734_08460; 2-oxoisovalerate dehydrogenase E1 component: K734_00885. Then: 3-Methyl-1-hydroxybutyl-ThPP + Enzyme N6-(lipoyl)lysine <=> [Dihydrolipoyllysine-residue (2-methylpropanoyl)transferase] S-(3-methylbutanoyl)dihydrolipoyllysine + Thiamin diphosphate (R07602, EC 1.2.4.4). Catalysed by 2-oxoisovalerate dehydrogenase E1 component subunit alpha: K734_08465; 2-oxoisovalerate dehydrogenase E1 component subunit beta: K734_08460; 2-oxoisovalerate dehydrogenase E1 component: K734_00885.
3. [Dihydrolipoyllysine-residue (2-methylpropanoyl)transferase] S-(3-methylbutanoyl)dihydrolipoyllysine => 3-Methylbutanoyl-CoA + Enzyme N6-(dihydrolipoyl)lysine. 3-Methylbutanoyl-CoA + Enzyme N6-(dihydrolipoyl)lysine <=> CoA + [Dihydrolipoyllysine-residue (2-methylpropanoyl)transferase] S-(3-methylbutanoyl)dihydrolipoyllysine (R04097, EC 2.3.1.168). Catalysed by 2-oxoisovalerate dehydrogenase E2 component (dihydrolipoyl transacylase): K734_08455.
4. Enzyme N6-(dihydrolipoyl)lysine => Enzyme N6-(lipoyl)lysine. Enzyme N6-(dihydrolipoyl)lysine + NAD+ <=> Enzyme N6-(lipoyl)lysine + NADH + H+ (R07618, EC 1.8.1.4). Catalysed by dihydrolipoyl dehydrogenase: K734_02305.
5. From the product of step 3: 3-Methylbutanoyl-CoA => 3-Methylcrotonyl-CoA. 3-Methylbutanoyl-CoA + FAD <=> 3-Methylcrotonyl-CoA + FADH2 (R04095, EC 1.3.8.4, 1.3.8.7). Catalysed by acyl-CoA dehydrogenase: K734_07470; isovaleryl-CoA dehydrogenase: K734_04390.
6. 3-Methylcrotonyl-CoA => 3-Methylglutaconyl-CoA. ATP + 3-Methylcrotonyl-CoA + HCO3- <=> ADP + Orthophosphate + 3-Methylglutaconyl-CoA (R04138, EC 6.4.1.4). Catalysed by 3-methylcrotonyl-CoA carboxylase alpha subunit: K734_04405; 3-methylcrotonyl-CoA carboxylase beta subunit: K734_04395.
7. 3-Methylglutaconyl-CoA <=> (S)-3-Hydroxy-3-methylglutaryl-CoA. (S)-3-Hydroxy-3-methylglutaryl-CoA <=> 3-Methylglutaconyl-CoA + H2O (R02085, EC 4.2.1.18). Catalysed by methylglutaconyl-CoA hydratase: K734_04400.
8. (S)-3-Hydroxy-3-methylglutaryl-CoA => Acetoacetate. (S)-3-Hydroxy-3-methylglutaryl-CoA <=> Acetyl-CoA + Acetoacetate (R01360, EC 4.1.3.4). Catalysed by hydroxymethylglutaryl-CoA lyase: K734_04410.

## Further reactions
  L-Leucine <=> 4-Methyl-2-oxopentanoate. L-Leucine + H2O + NAD+ <=> 4-Methyl-2-oxopentanoate + Ammonia + NADH + H+ (R01088, EC 1.4.1.9). Catalysed by leucine dehydrogenase: K734_06605.
  3-Methyl-2-oxobutanoic acid + Thiamin diphosphate => 2-Methyl-1-hydroxypropyl-ThPP. 3-Methyl-2-oxobutanoic acid + Thiamin diphosphate <=> 2-Methyl-1-hydroxypropyl-ThPP + CO2 (R07599, EC 1.2.4.4). Catalysed by 2-oxoisovalerate dehydrogenase E1 component subunit alpha: K734_08465; 2-oxoisovalerate dehydrogenase E1 component subunit beta: K734_08460; 2-oxoisovalerate dehydrogenase E1 component: K734_00885.
  2-Methyl-1-hydroxypropyl-ThPP + Enzyme N6-(lipoyl)lysine <=> [Dihydrolipoyllysine-residue (2-methylpropanoyl)transferase] S-(2-methylpropanoyl)dihydrolipoyllysine + Thiamin diphosphate (R07600, EC 1.2.4.4). Catalysed by 2-oxoisovalerate dehydrogenase E1 component subunit alpha: K734_08465; 2-oxoisovalerate dehydrogenase E1 component subunit beta: K734_08460; 2-oxoisovalerate dehydrogenase E1 component: K734_00885.
  (S)-3-Methyl-2-oxopentanoic acid + Thiamin diphosphate => 2-Methyl-1-hydroxybutyl-ThPP. (S)-3-Methyl-2-oxopentanoic acid + Thiamin diphosphate <=> 2-Methyl-1-hydroxybutyl-ThPP + CO2 (R07603, EC 1.2.4.4). Catalysed by 2-oxoisovalerate dehydrogenase E1 component subunit alpha: K734_08465; 2-oxoisovalerate dehydrogenase E1 component subunit beta: K734_08460; 2-oxoisovalerate dehydrogenase E1 component: K734_00885.
  Enzyme N6-(lipoyl)lysine + 2-Methyl-1-hydroxybutyl-ThPP => [Dihydrolipoyllysine-residue (2-methylpropanoyl)transferase] S-(2-methylbutanoyl)dihydrolipoyllysine + Thiamin diphosphate. 2-Methyl-1-hydroxybutyl-ThPP + Enzyme N6-(lipoyl)lysine <=> [Dihydrolipoyllysine-residue (2-methylpropanoyl)transferase] S-(2-methylbutanoyl)dihydrolipoyllysine + Thiamin diphosphate (R07604, EC 1.2.4.4). Catalysed by 2-oxoisovalerate dehydrogenase E1 component subunit alpha: K734_08465; 2-oxoisovalerate dehydrogenase E1 component subunit beta: K734_08460; 2-oxoisovalerate dehydrogenase E1 component: K734_00885.
  [Dihydrolipoyllysine-residue (2-methylpropanoyl)transferase] S-(2-methylbutanoyl)dihydrolipoyllysine => (S)-2-Methylbutanoyl-CoA + Enzyme N6-(dihydrolipoyl)lysine. (S)-2-Methylbutanoyl-CoA + Enzyme N6-(dihydrolipoyl)lysine <=> CoA + [Dihydrolipoyllysine-residue (2-methylpropanoyl)transferase] S-(2-methylbutanoyl)dihydrolipoyllysine (R03174, EC 2.3.1.168). Catalysed by 2-oxoisovalerate dehydrogenase E2 component (dihydrolipoyl transacylase): K734_08455.
  (S)-2-Methylbutanoyl-CoA => 2-Methylbut-2-enoyl-CoA. (S)-2-Methylbutanoyl-CoA + Acceptor <=> 2-Methylbut-2-enoyl-CoA + Reduced acceptor (R03172, EC 1.3.8.7). Catalysed by acyl-CoA dehydrogenase: K734_07470.
  2-Methylbut-2-enoyl-CoA => (2S,3S)-3-Hydroxy-2-methylbutanoyl-CoA. (2S,3S)-3-Hydroxy-2-methylbutanoyl-CoA <=> 2-Methylbut-2-enoyl-CoA + H2O (R04204, EC 4.2.1.17). Catalysed by 3-hydroxyacyl-CoA dehydrogenase / enoyl-CoA hydratase / 3-hydroxybutyryl-CoA epimerase: fadJ (K734_04990); 3-hydroxyacyl-CoA dehydrogenase / enoyl-CoA hydratase / 3-hydroxybutyryl-CoA epimerase / enoyl-CoA isomerase: fadB (K734_00055).
  (2S,3S)-3-Hydroxy-2-methylbutanoyl-CoA <=> 2-Methylacetoacetyl-CoA. (2S,3S)-3-Hydroxy-2-methylbutanoyl-CoA + NAD+ <=> 2-Methylacetoacetyl-CoA + NADH + H+ (R04203, EC 1.1.1.35). Catalysed by 3-hydroxyacyl-CoA dehydrogenase / enoyl-CoA hydratase / 3-hydroxybutyryl-CoA epimerase: fadJ; 3-hydroxyacyl-CoA dehydrogenase / enoyl-CoA hydratase / 3-hydroxybutyryl-CoA epimerase / enoyl-CoA isomerase: fadB.
  2-Methylacetoacetyl-CoA => Propanoyl-CoA + Acetyl-CoA. Propanoyl-CoA + Acetyl-CoA <=> CoA + 2-Methylacetoacetyl-CoA (R00927, EC 2.3.1.16). Catalysed by acetyl-CoA acyltransferase: fadA (K734_00050), fadI (K734_04995).
  Acetyl-CoA <=> Acetoacetyl-CoA. 2 Acetyl-CoA <=> CoA + Acetoacetyl-CoA (R00238, EC 2.3.1.16, 2.3.1.9). Catalysed by acetyl-CoA C-acetyltransferase: K734_04380; acetyl-CoA acyltransferase: fadA, fadI.
  [Dihydrolipoyllysine-residue (2-methylpropanoyl)transferase] S-(2-methylpropanoyl)dihydrolipoyllysine => 2-Methylpropanoyl-CoA + Enzyme N6-(dihydrolipoyl)lysine. 2-Methylpropanoyl-CoA + Enzyme N6-(dihydrolipoyl)lysine <=> CoA + [Dihydrolipoyllysine-residue (2-methylpropanoyl)transferase] S-(2-methylpropanoyl)dihydrolipoyllysine (R02662, EC 2.3.1.168). Catalysed by 2-oxoisovalerate dehydrogenase E2 component (dihydrolipoyl transacylase): K734_08455.
  2-Methylpropanoyl-CoA => 2-Methylprop-2-enoyl-CoA. 2-Methylpropanoyl-CoA + Acceptor <=> 2-Methylprop-2-enoyl-CoA + Reduced acceptor (R02661, EC 1.3.8.7). Catalysed by acyl-CoA dehydrogenase: K734_07470.
  2-Methylprop-2-enoyl-CoA => (S)-3-Hydroxyisobutyryl-CoA. 2-Methylprop-2-enoyl-CoA + H2O <=> (S)-3-Hydroxyisobutyryl-CoA (R04224, EC 4.2.1.17). Catalysed by 3-hydroxyacyl-CoA dehydrogenase / enoyl-CoA hydratase / 3-hydroxybutyryl-CoA epimerase: fadJ; 3-hydroxyacyl-CoA dehydrogenase / enoyl-CoA hydratase / 3-hydroxybutyryl-CoA epimerase / enoyl-CoA isomerase: fadB.
  (S)-3-Hydroxyisobutyrate <=> (S)-Methylmalonate semialdehyde. (S)-3-Hydroxyisobutyrate + NAD+ <=> (S)-Methylmalonate semialdehyde + NADH + H+ (R05066, EC 1.1.1.31). Catalysed by 3-hydroxyisobutyrate dehydrogenase: K734_04355.
  (S)-Methylmalonate semialdehyde => Methylmalonate. (S)-Methylmalonate semialdehyde + NAD+ + H2O <=> Methylmalonate + NADH + H+ (R03869, EC 1.2.1.3). Catalysed by aldehyde dehydrogenase (NAD+): K734_10035.
  3-Methylcrotonyl-CoA <=> 3-Hydroxyisovaleryl-CoA. 3-Hydroxyisovaleryl-CoA <=> 3-Methylcrotonyl-CoA + H2O (R04137, EC 4.2.1.17). Catalysed by 3-hydroxyacyl-CoA dehydrogenase / enoyl-CoA hydratase / 3-hydroxybutyryl-CoA epimerase: fadJ; 3-hydroxyacyl-CoA dehydrogenase / enoyl-CoA hydratase / 3-hydroxybutyryl-CoA epimerase / enoyl-CoA isomerase: fadB.
  Acetoacetate => Acetoacetyl-CoA. ATP + Acetoacetate + CoA <=> AMP + Diphosphate + Acetoacetyl-CoA (R01357, EC 6.2.1.16). Catalysed by acetoacetyl-CoA synthetase: K734_04415.
  L-Valine <=> 3-Methyl-2-oxobutanoic acid. L-Valine + 2-Oxoglutarate <=> 3-Methyl-2-oxobutanoic acid + L-Glutamate (R01214, EC 2.6.1.42). Catalysed by branched-chain amino acid aminotransferase: K734_07825.
  L-Valine <=> 3-Methyl-2-oxobutanoic acid. L-Valine + H2O + NAD+ <=> 3-Methyl-2-oxobutanoic acid + Ammonia + NADH + H+ (R01434, EC 1.4.1.9). Catalysed by leucine dehydrogenase: K734_06605.
  2-Methyl-3-oxopropanoate => Propanoyl-CoA. 2-Methyl-3-oxopropanoate + CoA + NAD+ <=> Propanoyl-CoA + CO2 + NADH + H+ (R00922, EC 1.2.1.27). Catalysed by malonate-semialdehyde dehydrogenase (acetylating) / methylmalonate-semialdehyde dehydrogenase: K734_04370.
  L-Isoleucine <=> (S)-3-Methyl-2-oxopentanoic acid. L-Isoleucine + 2-Oxoglutarate <=> (S)-3-Methyl-2-oxopentanoic acid + L-Glutamate (R02199, EC 2.6.1.42). Catalysed by branched-chain amino acid aminotransferase: K734_07825.

Name of this pathway: Valine, leucine and isoleucine degradation - Idiomarina loihiensis GSL 199
KEGG pathway ili00280
Class: Metabolism > Amino acid metabolism

## Modules complete in this genome
  Leucine degradation, leucine => acetoacetate + acetyl-CoA (M00036)
